Fatty acid beta-oxidation in Allokutzneria albata

Class: Lipid metabolism. Proteins placed by automatic annotation (unreviewed entries).

Member: 3-hydroxyacyl-CoA dehydrogenase (EC 1.1.1.35). Genes: SAMN04489726_3786 (A0A1G9WTI2), SAMN04489726_7555 (A0A1H0D2M3)
  a (3S)-3-hydroxyacyl-CoA + NAD(+) = a 3-oxoacyl-CoA + NADH + H(+) [RHEA:22432]
